# Selenocompound metabolism - Fulmarus glacialis (Northern fulmar)
KEGG pathway fga00450
Organism: Fulmarus glacialis (Northern fulmar) (Eukaryotes > Animals > Birds > other Neoaves)
The steps and any description are KEGG's general ones. This genome's genes are matched to them by orthology.
Class: Metabolism > Metabolism of other amino acids

[Reactions]
* L-Selenocysteine => L-Alanine + Hydrogen selenide. L-Selenocysteine + Reduced acceptor <=> Hydrogen selenide + L-Alanine + Acceptor (R03599, EC 4.4.1.16). Catalysed by selenocysteine lyase: SCLY (104073075).
* Hydrogen selenide => Selenophosphoric acid. ATP + Hydrogen selenide + H2O <=> AMP + Selenophosphoric acid + Orthophosphate (R03595, EC 2.7.9.3). Catalysed by selenide, water dikinase: SEPHS1 (104077079).
* O-Phosphoseryl-tRNA(Sec) + Selenophosphoric acid => L-Selenocysteinyl-tRNA(Sec). O-Phosphoseryl-tRNA(Sec) + Selenophosphoric acid + H2O <=> L-Selenocysteinyl-tRNA(Sec) + 2 Orthophosphate (R08224, EC 2.9.1.2). Catalysed by O-phospho-L-seryl-tRNASec:L-selenocysteinyl-tRNA synthase: SEPSECS (104083325).
* Selenate => Adenylyl selenate. ATP + Selenate <=> Diphosphate + Adenylyl selenate (R04929, EC 2.7.7.4). Catalysed by 3'-phosphoadenosine 5'-phosphosulfate synthase: PAPSS1 (104075156), PAPSS2 (104076566).
* Se-Methyl-L-selenocysteine => Methaneselenol. Se-Methyl-L-selenocysteine + H2O <=> Pyruvate + Ammonia + Methaneselenol (R09366, EC 4.4.1.1, 4.4.1.13). Catalysed by kynurenine---oxoglutarate transaminase / cysteine-S-conjugate beta-lyase / glutamine---phenylpyruvate transaminase: KYAT1 (104073971), KYAT3 (104077453); cystathionine gamma-lyase: CTH (104082804).
* Se-Methyl-L-selenocysteine => Methylselenopyruvate. Se-Methyl-L-selenocysteine + 4-Methylthio-2-oxobutanoic acid <=> Methylselenopyruvate + L-Methionine (R09373, EC 2.6.1.-). Catalysed by kynurenine---oxoglutarate transaminase / cysteine-S-conjugate beta-lyase / glutamine---phenylpyruvate transaminase: KYAT1, KYAT3.
* L-Selenocystathionine => Selenohomocysteine. L-Selenocystathionine + H2O <=> Selenohomocysteine + Ammonia + Pyruvate (R04941, EC 4.4.1.13). Catalysed by kynurenine---oxoglutarate transaminase / cysteine-S-conjugate beta-lyase / glutamine---phenylpyruvate transaminase: KYAT1, KYAT3.
* Selenohomocysteine => L-Selenomethionine. Selenohomocysteine + 5-Methyltetrahydropteroyltri-L-glutamate <=> L-Selenomethionine + Tetrahydropteroyltri-L-glutamate (R09365, EC 2.1.1.13). Catalysed by 5-methyltetrahydrofolate--homocysteine methyltransferase: MTR (104075186).
* L-Selenomethionine => Methaneselenol. L-Selenomethionine + H2O <=> Methaneselenol + Ammonia + 2-Oxobutanoate (R04770, EC 4.4.1.1). Catalysed by cystathionine gamma-lyase: CTH.
* L-Selenomethionine => Selenomethionyl-tRNA(Met). ATP + L-Selenomethionine + tRNA(Met) <=> AMP + Diphosphate + Selenomethionyl-tRNA(Met) (R04773, EC 6.1.1.10). Catalysed by methionyl-tRNA synthetase: MARS2 (104071988), MARS1 (104077619).
* Selenite => Hydrogen selenide. Hydrogen selenide + 3 NADP+ + 3 H2O <=> Selenite + 3 NADPH + 5 H+ (R03596, EC 1.8.1.9). Catalysed by thioredoxin reductase (NADPH): 104071325, TXNRD2 (104078484).
* L-Seryl-tRNA(Sec) => O-Phosphoseryl-tRNA(Sec). L-Seryl-tRNA(Sec) + ATP <=> O-Phosphoseryl-tRNA(Sec) + ADP (R08223, EC 2.7.1.164). Catalysed by O-phosphoseryl-tRNA(Sec) kinase: PSTK (104070315).
* Methylselenic acid => Methaneselenol. 2 NADPH + 2 H+ + Methylselenic acid <=> 2 NADP+ + 2 H2O + Methaneselenol (R09372, EC 1.8.1.9). Catalysed by thioredoxin reductase (NADPH): 104071325, TXNRD2.
